A KEGG organism pathway
Organism: Pseudomonas entomophila (Prokaryotes > Bacteria > other Gammaproteobacteria > Pseudomonas)
Projected from a reference pathway through KEGG orthologs, so not all of it need apply to this organism.

## Reaction sequence 1
1. L-Leucine <=> 4-Methyl-2-oxopentanoate. L-Leucine + 2-Oxoglutarate <=> 4-Methyl-2-oxopentanoate + L-Glutamate (R01090, EC 2.6.1.42). Catalysed by branched-chain amino acid aminotransferase: ilvE (PSEEN2090).
2. 4-Methyl-2-oxopentanoate + Enzyme N6-(lipoyl)lysine => [Dihydrolipoyllysine-residue (2-methylpropanoyl)transferase] S-(3-methylbutanoyl)dihydrolipoyllysine. 4-Methyl-2-oxopentanoate + Thiamin diphosphate <=> 3-Methyl-1-hydroxybutyl-ThPP + CO2 (R07601, EC 1.2.4.4). Catalysed by 2-oxoisovalerate dehydrogenase E1 component subunit alpha: bkdA1 (PSEEN3853); 2-oxoisovalerate dehydrogenase E1 component subunit beta: bkdA2 (PSEEN3854). Then: 3-Methyl-1-hydroxybutyl-ThPP + Enzyme N6-(lipoyl)lysine <=> [Dihydrolipoyllysine-residue (2-methylpropanoyl)transferase] S-(3-methylbutanoyl)dihydrolipoyllysine + Thiamin diphosphate (R07602, EC 1.2.4.4). Catalysed by 2-oxoisovalerate dehydrogenase E1 component subunit alpha: bkdA1; 2-oxoisovalerate dehydrogenase E1 component subunit beta: bkdA2.
3. [Dihydrolipoyllysine-residue (2-methylpropanoyl)transferase] S-(3-methylbutanoyl)dihydrolipoyllysine => 3-Methylbutanoyl-CoA + Enzyme N6-(dihydrolipoyl)lysine. 3-Methylbutanoyl-CoA + Enzyme N6-(dihydrolipoyl)lysine <=> CoA + [Dihydrolipoyllysine-residue (2-methylpropanoyl)transferase] S-(3-methylbutanoyl)dihydrolipoyllysine (R04097, EC 2.3.1.168). Catalysed by 2-oxoisovalerate dehydrogenase E2 component (dihydrolipoyl transacylase): bkdB (PSEEN3855).
4. Enzyme N6-(dihydrolipoyl)lysine => Enzyme N6-(lipoyl)lysine. Enzyme N6-(dihydrolipoyl)lysine + NAD+ <=> Enzyme N6-(lipoyl)lysine + NADH + H+ (R07618, EC 1.8.1.4). Catalysed by dihydrolipoyl dehydrogenase: lpd (PSEEN3638), lpdV (PSEEN3856), lpd3 (PSEEN5519).
5. From the product of step 3: 3-Methylbutanoyl-CoA => 3-Methylcrotonyl-CoA. 3-Methylbutanoyl-CoA + FAD <=> 3-Methylcrotonyl-CoA + FADH2 (R04095, EC 1.3.8.4, 1.3.8.7). Catalysed by acyl-CoA dehydrogenase: PSEEN3343; isovaleryl-CoA dehydrogenase: ivd (PSEEN3386).
6. 3-Methylcrotonyl-CoA => 3-Methylglutaconyl-CoA. ATP + 3-Methylcrotonyl-CoA + HCO3- <=> ADP + Orthophosphate + 3-Methylglutaconyl-CoA (R04138, EC 6.4.1.4). Catalysed by 3-methylcrotonyl-CoA carboxylase alpha subunit: PSEEN3389; 3-methylcrotonyl-CoA carboxylase beta subunit: mccB (PSEEN3387).
7. 3-Methylglutaconyl-CoA <=> (S)-3-Hydroxy-3-methylglutaryl-CoA. (S)-3-Hydroxy-3-methylglutaryl-CoA <=> 3-Methylglutaconyl-CoA + H2O (R02085, EC 4.2.1.18). Catalysed by methylglutaconyl-CoA hydratase: PSEEN3388.
8. (S)-3-Hydroxy-3-methylglutaryl-CoA => Acetoacetate. (S)-3-Hydroxy-3-methylglutaryl-CoA <=> Acetyl-CoA + Acetoacetate (R01360, EC 4.1.3.4). Catalysed by hydroxymethylglutaryl-CoA lyase: mvaB (PSEEN2983).

## Further reactions
* (S)-Methylmalonyl-CoA <=> (R)-Methylmalonyl-CoA. (R)-Methylmalonyl-CoA <=> (S)-Methylmalonyl-CoA (R02765, EC 5.1.99.1). Catalysed by methylmalonyl-CoA/ethylmalonyl-CoA epimerase: PSEEN2562.
* L-Leucine <=> 4-Methyl-2-oxopentanoate. L-Leucine + H2O + NAD+ <=> 4-Methyl-2-oxopentanoate + Ammonia + NADH + H+ (R01088, EC 1.4.1.9). Catalysed by leucine dehydrogenase: PSEEN4606.
* 3-Methyl-2-oxobutanoic acid + Thiamin diphosphate => 2-Methyl-1-hydroxypropyl-ThPP. 3-Methyl-2-oxobutanoic acid + Thiamin diphosphate <=> 2-Methyl-1-hydroxypropyl-ThPP + CO2 (R07599, EC 1.2.4.4). Catalysed by 2-oxoisovalerate dehydrogenase E1 component subunit alpha: bkdA1; 2-oxoisovalerate dehydrogenase E1 component subunit beta: bkdA2.
* 2-Methyl-1-hydroxypropyl-ThPP + Enzyme N6-(lipoyl)lysine <=> [Dihydrolipoyllysine-residue (2-methylpropanoyl)transferase] S-(2-methylpropanoyl)dihydrolipoyllysine + Thiamin diphosphate (R07600, EC 1.2.4.4). Catalysed by 2-oxoisovalerate dehydrogenase E1 component subunit alpha: bkdA1; 2-oxoisovalerate dehydrogenase E1 component subunit beta: bkdA2.
* (S)-3-Methyl-2-oxopentanoic acid + Thiamin diphosphate => 2-Methyl-1-hydroxybutyl-ThPP. (S)-3-Methyl-2-oxopentanoic acid + Thiamin diphosphate <=> 2-Methyl-1-hydroxybutyl-ThPP + CO2 (R07603, EC 1.2.4.4). Catalysed by 2-oxoisovalerate dehydrogenase E1 component subunit alpha: bkdA1; 2-oxoisovalerate dehydrogenase E1 component subunit beta: bkdA2.
* Enzyme N6-(lipoyl)lysine + 2-Methyl-1-hydroxybutyl-ThPP => [Dihydrolipoyllysine-residue (2-methylpropanoyl)transferase] S-(2-methylbutanoyl)dihydrolipoyllysine + Thiamin diphosphate. 2-Methyl-1-hydroxybutyl-ThPP + Enzyme N6-(lipoyl)lysine <=> [Dihydrolipoyllysine-residue (2-methylpropanoyl)transferase] S-(2-methylbutanoyl)dihydrolipoyllysine + Thiamin diphosphate (R07604, EC 1.2.4.4). Catalysed by 2-oxoisovalerate dehydrogenase E1 component subunit alpha: bkdA1; 2-oxoisovalerate dehydrogenase E1 component subunit beta: bkdA2.
* [Dihydrolipoyllysine-residue (2-methylpropanoyl)transferase] S-(2-methylbutanoyl)dihydrolipoyllysine => (S)-2-Methylbutanoyl-CoA + Enzyme N6-(dihydrolipoyl)lysine. (S)-2-Methylbutanoyl-CoA + Enzyme N6-(dihydrolipoyl)lysine <=> CoA + [Dihydrolipoyllysine-residue (2-methylpropanoyl)transferase] S-(2-methylbutanoyl)dihydrolipoyllysine (R03174, EC 2.3.1.168). Catalysed by 2-oxoisovalerate dehydrogenase E2 component (dihydrolipoyl transacylase): bkdB.
* (S)-2-Methylbutanoyl-CoA => 2-Methylbut-2-enoyl-CoA. (S)-2-Methylbutanoyl-CoA + Acceptor <=> 2-Methylbut-2-enoyl-CoA + Reduced acceptor (R03172, EC 1.3.8.1, 1.3.8.7). Catalysed by butyryl-CoA dehydrogenase: fadFx (PSEEN3546); acyl-CoA dehydrogenase: PSEEN3343.
* 2-Methylbut-2-enoyl-CoA => (2S,3S)-3-Hydroxy-2-methylbutanoyl-CoA. (2S,3S)-3-Hydroxy-2-methylbutanoyl-CoA <=> 2-Methylbut-2-enoyl-CoA + H2O (R04204, EC 4.2.1.17). Catalysed by enoyl-CoA hydratase: phaA (PSEEN2791), fadB1x (PSEEN3545); 3-hydroxyacyl-CoA dehydrogenase / enoyl-CoA hydratase / 3-hydroxybutyryl-CoA epimerase / enoyl-CoA isomerase: fadB (PSEEN3728).
* (2S,3S)-3-Hydroxy-2-methylbutanoyl-CoA <=> 2-Methylacetoacetyl-CoA. (2S,3S)-3-Hydroxy-2-methylbutanoyl-CoA + NAD+ <=> 2-Methylacetoacetyl-CoA + NADH + H+ (R04203, EC 1.1.1.35). Catalysed by 3-hydroxyacyl-CoA dehydrogenase / enoyl-CoA hydratase / 3-hydroxybutyryl-CoA epimerase / enoyl-CoA isomerase: fadB.
* 2-Methylacetoacetyl-CoA => Propanoyl-CoA + Acetyl-CoA. Propanoyl-CoA + Acetyl-CoA <=> CoA + 2-Methylacetoacetyl-CoA (R00927, EC 2.3.1.16). Catalysed by acetyl-CoA acyltransferase: fadA (PSEEN3727).
* Acetyl-CoA <=> Acetoacetyl-CoA. 2 Acetyl-CoA <=> CoA + Acetoacetyl-CoA (R00238, EC 2.3.1.16, 2.3.1.9). Catalysed by acetyl-CoA C-acetyltransferase: PSEEN0664, PSEEN2543, PSEEN3197, fadAx (PSEEN3547), phbA (PSEEN4635); acetyl-CoA acyltransferase: fadA.
* [Dihydrolipoyllysine-residue (2-methylpropanoyl)transferase] S-(2-methylpropanoyl)dihydrolipoyllysine => 2-Methylpropanoyl-CoA + Enzyme N6-(dihydrolipoyl)lysine. 2-Methylpropanoyl-CoA + Enzyme N6-(dihydrolipoyl)lysine <=> CoA + [Dihydrolipoyllysine-residue (2-methylpropanoyl)transferase] S-(2-methylpropanoyl)dihydrolipoyllysine (R02662, EC 2.3.1.168). Catalysed by 2-oxoisovalerate dehydrogenase E2 component (dihydrolipoyl transacylase): bkdB.
* 2-Methylpropanoyl-CoA => 2-Methylprop-2-enoyl-CoA. 2-Methylpropanoyl-CoA + Acceptor <=> 2-Methylprop-2-enoyl-CoA + Reduced acceptor (R02661, EC 1.3.8.1, 1.3.8.7). Catalysed by butyryl-CoA dehydrogenase: fadFx; acyl-CoA dehydrogenase: PSEEN3343.
* 2-Methylprop-2-enoyl-CoA => (S)-3-Hydroxyisobutyryl-CoA. 2-Methylprop-2-enoyl-CoA + H2O <=> (S)-3-Hydroxyisobutyryl-CoA (R04224, EC 4.2.1.17). Catalysed by enoyl-CoA hydratase: phaA, fadB1x; 3-hydroxyacyl-CoA dehydrogenase / enoyl-CoA hydratase / 3-hydroxybutyryl-CoA epimerase / enoyl-CoA isomerase: fadB.
* (S)-3-Hydroxyisobutyrate <=> (S)-Methylmalonate semialdehyde. (S)-3-Hydroxyisobutyrate + NAD+ <=> (S)-Methylmalonate semialdehyde + NADH + H+ (R05066, EC 1.1.1.31). Catalysed by 3-hydroxyisobutyrate dehydrogenase: mmsB (PSEEN0700).
* (S)-Methylmalonate semialdehyde => Methylmalonate. (S)-Methylmalonate semialdehyde + NAD+ + H2O <=> Methylmalonate + NADH + H+ (R03869, EC 1.2.1.3). Catalysed by aldehyde dehydrogenase (NAD+): PSEEN2586.
* 3-Methylcrotonyl-CoA <=> 3-Hydroxyisovaleryl-CoA. 3-Hydroxyisovaleryl-CoA <=> 3-Methylcrotonyl-CoA + H2O (R04137, EC 4.2.1.17). Catalysed by enoyl-CoA hydratase: phaA, fadB1x; 3-hydroxyacyl-CoA dehydrogenase / enoyl-CoA hydratase / 3-hydroxybutyryl-CoA epimerase / enoyl-CoA isomerase: fadB.
* Acetoacetate <=> Acetoacetyl-CoA. Succinyl-CoA + Acetoacetate <=> Succinate + Acetoacetyl-CoA (R00410, EC 2.8.3.5). Catalysed by 3-oxoacid CoA-transferase subunit A: lpsI (PSEEN2464); 3-oxoacid CoA-transferase subunit B: lpsJ (PSEEN2465).
* Acetoacetate => Acetoacetyl-CoA. ATP + Acetoacetate + CoA <=> AMP + Diphosphate + Acetoacetyl-CoA (R01357, EC 6.2.1.16). Catalysed by acetoacetyl-CoA synthetase: PSEEN3159.
* L-Valine <=> 3-Methyl-2-oxobutanoic acid. L-Valine + 2-Oxoglutarate <=> 3-Methyl-2-oxobutanoic acid + L-Glutamate (R01214, EC 2.6.1.42). Catalysed by branched-chain amino acid aminotransferase: ilvE.
* L-Valine <=> 3-Methyl-2-oxobutanoic acid. L-Valine + H2O + NAD+ <=> 3-Methyl-2-oxobutanoic acid + Ammonia + NADH + H+ (R01434, EC 1.4.1.9). Catalysed by leucine dehydrogenase: PSEEN4606.
* 2-Methyl-3-oxopropanoate => Propanoyl-CoA. 2-Methyl-3-oxopropanoate + CoA + NAD+ <=> Propanoyl-CoA + CO2 + NADH + H+ (R00922, EC 1.2.1.27). Catalysed by malonate-semialdehyde dehydrogenase (acetylating) / methylmalonate-semialdehyde dehydrogenase: mmsA-1 (PSEEN0682), mmsA-2 (PSEEN0699).
* L-Isoleucine <=> (S)-3-Methyl-2-oxopentanoic acid. L-Isoleucine + 2-Oxoglutarate <=> (S)-3-Methyl-2-oxopentanoic acid + L-Glutamate (R02199, EC 2.6.1.42). Catalysed by branched-chain amino acid aminotransferase: ilvE.
* L-3-Aminoisobutanoate <=> (S)-Methylmalonate semialdehyde. L-Alanine + (S)-Methylmalonate semialdehyde <=> Pyruvate + L-3-Aminoisobutanoate (R04187, EC 2.6.1.18). Catalysed by beta-alanine--pyruvate transaminase: PSEEN0681.

## Compounds on the reference map, across all species
Acetyl-CoA; Thiamin diphosphate; Succinyl-CoA; Propanoyl-CoA; L-Leucine; 3-Methyl-2-oxobutanoic acid; Acetoacetate; L-Valine; 4-Methyl-2-oxopentanoate; Acetoacetyl-CoA; 2-Methyl-3-oxopropanoate; (S)-3-Hydroxy-3-methylglutaryl-CoA; L-Isoleucine; 2-Methylpropanoyl-CoA; (S)-3-Methyl-2-oxopentanoic acid; (S)-Methylmalonyl-CoA; (R)-3-Amino-2-methylpropanoate; (R)-Methylmalonyl-CoA; Methylmalonate; 3-Methylbutanoyl-CoA; 3-Methylcrotonyl-CoA; 3-Methylglutaconyl-CoA; L-3-Aminoisobutanoate; 2-Methylacetoacetyl-CoA; 2-Methylbut-2-enoyl-CoA; 2-Methylprop-2-enoyl-CoA; (2S,3S)-3-Hydroxy-2-methylbutanoyl-CoA; Branched chain fatty acid; 3-Hydroxyisovaleryl-CoA; (S)-3-Hydroxyisobutyryl-CoA; (S)-3-Hydroxyisobutyrate; (S)-Methylmalonate semialdehyde; Enzyme N6-(lipoyl)lysine; Enzyme N6-(dihydrolipoyl)lysine; 3-Methyl-1-hydroxybutyl-ThPP; [Dihydrolipoyllysine-residue (2-methylpropanoyl)transferase] S-(3-methylbutanoyl)dihydrolipoyllysine; 2-Methyl-1-hydroxypropyl-ThPP; [Dihydrolipoyllysine-residue (2-methylpropanoyl)transferase] S-(2-methylpropanoyl)dihydrolipoyllysine; 2-Methyl-1-hydroxybutyl-ThPP; [Dihydrolipoyllysine-residue (2-methylpropanoyl)transferase] S-(2-methylbutanoyl)dihydrolipoyllysine; (S)-2-Methylbutanoyl-CoA; 3-Hydroxyisovalerate

The pathway described above: Valine, leucine and isoleucine degradation - Pseudomonas entomophila
KEGG pathway pen00280
Class: Metabolism > Amino acid metabolism

## Modules complete in this genome
* Leucine degradation, leucine => acetoacetate + acetyl-CoA (M00036)

## Related pathways
* Citrate cycle (TCA cycle); Pyrimidine metabolism; Valine, leucine and isoleucine biosynthesis; Propanoate metabolism; Terpenoid backbone biosynthesis
